Organism: Anaerotignum neopropionicum. Proteins placed by automatic annotation (unreviewed entries).

Sub-pathway: 5,6,7,8-tetrahydrofolate from 7,8-dihydrofolate
Step 1 of 1: dihydrofolate reductase (EC 1.5.1.3). Genes: dfrA (CLNEO_00680, A0A136WHG5)
  (6S)-5,6,7,8-tetrahydrofolate + NADP(+) = 7,8-dihydrofolate + NADPH + H(+) [RHEA:15009]

Pathway: tetrahydrofolate biosynthesis (cofactor biosynthesis) in Anaerotignum neopropionicum.
